A KEGG organism pathway
Organism: Bacillus smithii (Prokaryotes > Bacteria > Bacilli > Bacillus)
Projected from a reference pathway through KEGG orthologs, so not all of it need apply to this organism.

Genes
- BSM4216_2703: Single-stranded-DNA-specific exonuclease RecJ [K07462; EC 3.1.-.-]
- BSM4216_3635: Single-stranded DNA-binding protein [K03111]
- BSM4216_3843: Single-stranded DNA-binding protein [K03111]
- BSM4216_2609: DNA recombination and repair protein RecO [K03584]
- BSM4216_0021: Recombination protein RecR [K06187]
- BSM4216_2044: RecA protein [K03553]
- BSM4216_2845: DNA polymerase I [K02335; EC 2.7.7.7]
- BSM4216_2714: Holliday junction DNA helicase RuvA [K03550]
- BSM4216_2713: Holliday junction DNA helicase RuvB [K03551; EC 5.6.2.4]
- BSM4216_1541: ATP-dependent DNA helicase RecG [K03655; EC 5.6.2.4]
- BSM4216_2683: RecD-like DNA helicase YrrC [K03581; EC 3.1.11.5]
- BSM4216_2865: DNA polymerase III alpha subunit [K02337; EC 2.7.7.7]
- BSM4216_1620: DNA polymerase III alpha subunit [K03763; EC 2.7.7.7]
- BSM4216_0002: DNA polymerase III beta subunit [K02338; EC 2.7.7.7]
- BSM4216_0019: DNA polymerase III subunits gamma and tau [K02343; EC 2.7.7.7]
- BSM4216_2642: DNA polymerase III delta subunit [K02340; EC 2.7.7.7]
- BSM4216_0035: DNA polymerase III delta prime subunit [K02341; EC 2.7.7.7]
- BSM4216_1526: Helicase PriA essential for oriC/DnaA-independent DNA replication [K04066; EC 5.6.2.4]

Name of this pathway: Homologous recombination - Bacillus smithii
KEGG pathway bsm03440
Class: Genetic Information Processing > Replication and repair
